Pathway: Biotin metabolism - Acinetobacter gyllenbergii
KEGG pathway agyl00780
Organism: Acinetobacter gyllenbergii (Prokaryotes > Bacteria > other Gammaproteobacteria > Acinetobacter)
The steps and any description are KEGG's general ones. This genome's genes are matched to them by orthology.
Class: Metabolism > Metabolism of cofactors and vitamins

Pimeloyl-ACP biosynthesis, BioC-BioH pathway, malonyl-ACP => pimeloyl-ACP (module M00572, complete in this genome):
(1) Malonyl-[acyl-carrier protein] => Malonyl-[acp] methyl ester. S-Adenosyl-L-methionine + Malonyl-[acyl-carrier protein] <=> S-Adenosyl-L-homocysteine + Malonyl-[acp] methyl ester (R09543, EC 2.1.1.197). Catalysed by malonyl-CoA O-methyltransferase: bioC (FPL18_02655).
(2) Malonyl-[acp] methyl ester => 3-Ketoglutaryl-[acp] methyl ester. Malonyl-[acp] methyl ester + Malonyl-[acyl-carrier protein] <=> 3-Ketoglutaryl-[acp] methyl ester + CO2 + Acyl-carrier protein (R10115, EC 2.3.1.179, 2.3.1.41). Catalysed by 3-oxoacyl-[acyl-carrier-protein] synthase I: FPL18_02340, FPL18_10030; 3-oxoacyl-[acyl-carrier-protein] synthase II: FPL18_10045.
(3) 3-Ketoglutaryl-[acp] methyl ester => 3-Hydroxyglutaryl-[acp] methyl ester. 3-Ketoglutaryl-[acp] methyl ester + NADPH + H+ <=> 3-Hydroxyglutaryl-[acp] methyl ester + NADP+ (R10116, EC 1.1.1.100). Catalysed by 3-oxoacyl-[acyl-carrier protein] reductase: FPL18_01500, fabG (FPL18_02535), FPL18_04810, FPL18_07175, fabG (FPL18_10040), FPL18_14285.
(4) 3-Hydroxyglutaryl-[acp] methyl ester => Enoylglutaryl-[acp] methyl ester. 3-Hydroxyglutaryl-[acp] methyl ester <=> Enoylglutaryl-[acp] methyl ester + H2O (R10117, EC 4.2.1.59). Catalysed by 3-hydroxyacyl-[acyl-carrier-protein] dehydratase: fabZ (FPL18_15660).
(5) Enoylglutaryl-[acp] methyl ester => Glutaryl-[acp] methyl ester. Enoylglutaryl-[acp] methyl ester + NADPH + H+ <=> Glutaryl-[acp] methyl ester + NADP+ (R10118, EC 1.3.1.10). Catalysed by enoyl-[acyl-carrier protein] reductase I: FPL18_04125.
(6) Glutaryl-[acp] methyl ester => 3-Ketopimeloyl-[acp] methyl ester. Glutaryl-[acp] methyl ester + Malonyl-[acyl-carrier protein] <=> 3-Ketopimeloyl-[acp] methyl ester + CO2 + Acyl-carrier protein (R10119, EC 2.3.1.179, 2.3.1.41). Catalysed by 3-oxoacyl-[acyl-carrier-protein] synthase I: FPL18_02340, FPL18_10030; 3-oxoacyl-[acyl-carrier-protein] synthase II: FPL18_10045.
(7) 3-Ketopimeloyl-[acp] methyl ester => 3-Hydroxypimeloyl-[acp] methyl ester. 3-Ketopimeloyl-[acp] methyl ester + NADPH + H+ <=> 3-Hydroxypimeloyl-[acp] methyl ester + NADP+ (R10120, EC 1.1.1.100). Catalysed by 3-oxoacyl-[acyl-carrier protein] reductase: FPL18_01500, fabG, FPL18_04810, FPL18_07175, FPL18_14285.
(8) 3-Hydroxypimeloyl-[acp] methyl ester => Enoylpimeloyl-[acp] methyl ester. 3-Hydroxypimeloyl-[acp] methyl ester <=> Enoylpimeloyl-[acp] methyl ester + H2O (R10121, EC 4.2.1.59). Catalysed by 3-hydroxyacyl-[acyl-carrier-protein] dehydratase: fabZ.
(9) Enoylpimeloyl-[acp] methyl ester => Pimeloyl-[acyl-carrier protein] methyl ester. Enoylpimeloyl-[acp] methyl ester + NADPH + H+ <=> Pimeloyl-[acyl-carrier protein] methyl ester + NADP+ (R10122, EC 1.3.1.10). Catalysed by enoyl-[acyl-carrier protein] reductase I: FPL18_04125.
(10) Pimeloyl-[acyl-carrier protein] methyl ester => Pimeloyl-[acyl-carrier protein]. Pimeloyl-[acyl-carrier protein] methyl ester + H2O <=> Pimeloyl-[acyl-carrier protein] + Methanol (R09725, EC 3.1.1.85). Catalysed by pimeloyl-[acyl-carrier protein] methyl ester esterase: FPL18_02670.

Biotin biosynthesis, pimeloyl-ACP/CoA => biotin (module M00123, complete in this genome):
(1) Pimeloyl-[acyl-carrier protein] => 8-Amino-7-oxononanoate. Pimeloyl-[acyl-carrier protein] + L-Alanine <=> 8-Amino-7-oxononanoate + Acyl-carrier protein + CO2 (R10124, EC 2.3.1.47). Catalysed by 8-amino-7-oxononanoate synthase: FPL18_02660.
(2) New starting compound: Pimeloyl-CoA => 8-Amino-7-oxononanoate. Pimeloyl-CoA + L-Alanine <=> 8-Amino-7-oxononanoate + CoA + CO2 (R03210, EC 2.3.1.47). Catalysed by 8-amino-7-oxononanoate synthase: FPL18_02660.
(3) 8-Amino-7-oxononanoate => 7,8-Diaminononanoate. S-Adenosyl-L-methionine + 8-Amino-7-oxononanoate <=> S-Adenosyl-4-methylthio-2-oxobutanoate + 7,8-Diaminononanoate (R03231, EC 2.6.1.62). Catalysed by adenosylmethionine---8-amino-7-oxononanoate aminotransferase: bioA (FPL18_02665).
(4) 7,8-Diaminononanoate => Dethiobiotin. ATP + 7,8-Diaminononanoate + CO2 <=> ADP + Orthophosphate + Dethiobiotin (R03182, EC 6.3.3.3). Catalysed by dethiobiotin synthetase: bioD (FPL18_02650).
(5) Dethiobiotin => Biotin. Dethiobiotin + Sulfur donor + 2 S-Adenosyl-L-methionine + 2 e- + 2 H+ <=> Biotin + 2 L-Methionine + 2 5'-Deoxyadenosine (R01078, EC 2.8.1.6). Catalysed by biotin synthase: bioB (FPL18_13770), bioB (FPL18_14690).

Further reactions:
8-Amino-7-(carboxyamino)nonanoate => Dethiobiotin. 8-Amino-7-(carboxyamino)nonanoate + ATP <=> Dethiobiotin + ADP + Orthophosphate (R12934, EC 6.3.3.3). Catalysed by dethiobiotin synthetase: bioD.
Biotin => Biotinyl-5'-AMP. ATP + Biotin <=> Diphosphate + Biotinyl-5'-AMP (R01074, EC 6.3.4.15). Catalysed by BirA family transcriptional regulator, biotin operon repressor / biotin---[acetyl-CoA-carboxylase] ligase: FPL18_02770.
Biotinyl-5'-AMP => Holo-[carboxylase]. Biotinyl-5'-AMP + Apo-[carboxylase] <=> AMP + Holo-[carboxylase] (R05145, EC 6.3.4.15). Catalysed by BirA family transcriptional regulator, biotin operon repressor / biotin---[acetyl-CoA-carboxylase] ligase: FPL18_02770.

Modules complete in this genome:
Biotin biosynthesis, pimeloyl-ACP/CoA => biotin (M00123)
Pimeloyl-ACP biosynthesis, BioC-BioH pathway, malonyl-ACP => pimeloyl-ACP (M00572)
